# Vitamin B6 metabolism - Francisella tularensis subsp. novicida U112
KEGG pathway ftx00750
Organism: Francisella tularensis subsp. novicida U112 (Prokaryotes > Bacteria > other Gammaproteobacteria > Francisella)
Derived from the reference map by orthology, which does not show that the pathway is active here.
Class: Metabolism > Metabolism of cofactors and vitamins

## Reactions
- 2-Oxo-3-hydroxy-4-phosphobutanoate <=> O-Phospho-4-hydroxy-L-threonine. O-Phospho-4-hydroxy-L-threonine + 2-Oxoglutarate <=> 2-Oxo-3-hydroxy-4-phosphobutanoate + L-Glutamate (R05085, EC 2.6.1.52). Catalysed by phosphoserine aminotransferase: AW25_1057.
- D-Ribose 5-phosphate + D-Glyceraldehyde 3-phosphate + L-Glutamine => Pyridoxal phosphate. D-Ribose 5-phosphate + D-Glyceraldehyde 3-phosphate + L-Glutamine <=> Pyridoxal phosphate + L-Glutamate + 3 H2O + Orthophosphate (R10089, EC 4.3.3.6). Catalysed by pyridoxal 5'-phosphate synthase pdxS subunit: AW25_1427; pyridoxal 5'-phosphate synthase pdxT subunit: pdxT (AW25_1426).
- O-Phospho-4-hydroxy-L-threonine => 4-Hydroxy-L-threonine. O-Phospho-4-hydroxy-L-threonine + H2O <=> 4-Hydroxy-L-threonine + Orthophosphate (R05086, EC 4.2.3.1). Catalysed by threonine synthase: thrC (AW25_1502), thrC (AW25_964).
- Pyridoxal => Pyridoxal phosphate. ATP + Pyridoxal <=> ADP + Pyridoxal phosphate (R00174, EC 2.7.1.35). Catalysed by pyridoxine kinase: AW25_1844.
- Pyridoxine => Pyridoxine phosphate. ATP + Pyridoxine <=> ADP + Pyridoxine phosphate (R01909, EC 2.7.1.35). Catalysed by pyridoxine kinase: AW25_1844.
- Pyridoxamine => Pyridoxamine phosphate. ATP + Pyridoxamine <=> ADP + Pyridoxamine phosphate (R02493, EC 2.7.1.35). Catalysed by pyridoxine kinase: AW25_1844.

## Modules complete in this genome
- Pyridoxal phosphate biosynthesis, R5P + glyceraldehyde-3P + glutamine => pyridoxal-P (M00916)
